Fructose and mannose metabolism - Pelodictyon phaeoclathratiforme
KEGG pathway pph00051
Organism: Pelodictyon phaeoclathratiforme (Prokaryotes > Bacteria > Chlorobiota > Pelodictyon)
Genes are placed on KEGG's reference pathway by orthology. The organism may not use every step.
Class: Metabolism > Carbohydrate metabolism

[GDP-Man biosynthesis, Fru-6P => GDP-Man (module M01000, complete in this genome)]
1. D-Fructose 6-phosphate <=> D-Mannose 6-phosphate. D-Mannose 6-phosphate <=> D-Fructose 6-phosphate (R00772, EC 5.3.1.8). Catalysed by mannose-1-phosphate guanylyltransferase / mannose-6-phosphate isomerase: Ppha_2289.
2. D-Mannose 6-phosphate <=> D-Mannose 1-phosphate (R01818, EC 5.4.2.8). Catalysed by phosphomannomutase: Ppha_0423.
3. D-Mannose 1-phosphate => GDP-mannose. GTP + D-Mannose 1-phosphate <=> Diphosphate + GDP-mannose (R00885, EC 2.7.7.13). Catalysed by mannose-1-phosphate guanylyltransferase: Ppha_2761; mannose-1-phosphate guanylyltransferase: Ppha_0319; mannose-1-phosphate guanylyltransferase / mannose-6-phosphate isomerase: Ppha_2289.

[GDP-L-Fuc biosynthesis, GDP-Man => GDP-L-Fuc (module M01016, complete in this genome)]
1. GDP-mannose => GDP-4-dehydro-6-deoxy-D-mannose. GDP-mannose <=> GDP-4-dehydro-6-deoxy-D-mannose + H2O (R00888, EC 4.2.1.47). Catalysed by GDPmannose 4,6-dehydratase: Ppha_0571, Ppha_0589.
2. GDP-4-dehydro-6-deoxy-D-mannose => GDP-L-fucose. GDP-L-fucose + NADP+ <=> GDP-4-dehydro-6-deoxy-D-mannose + NADPH + H+ (R05692, EC 1.1.1.271). Catalysed by GDP-L-fucose synthase: Ppha_0570.

[Further reactions]
  D-Fructose => D-Fructose 6-phosphate. ATP + D-Fructose <=> ADP + D-Fructose 6-phosphate (R00760, EC 2.7.1.4). Catalysed by fructokinase: Ppha_2919.
  D-Fructose 6-phosphate => D-Fructose 1,6-bisphosphate. ATP + D-Fructose 6-phosphate <=> ADP + D-Fructose 1,6-bisphosphate (R00756, EC 2.7.1.11). Catalysed by 6-phosphofructokinase 1: Ppha_0717, Ppha_1461.
  D-Fructose 1,6-bisphosphate => D-Fructose 6-phosphate. D-Fructose 1,6-bisphosphate + H2O <=> D-Fructose 6-phosphate + Orthophosphate (R00762, EC 3.1.3.11). Catalysed by fructose-1,6-bisphosphatase I: Ppha_2207.
  D-Fructose 1,6-bisphosphate <=> D-Glyceraldehyde 3-phosphate. D-Fructose 1,6-bisphosphate <=> Glycerone phosphate + D-Glyceraldehyde 3-phosphate (R01068, EC 4.1.2.13). Catalysed by fructose-bisphosphate aldolase, class II: Ppha_1362.
  D-Glyceraldehyde 3-phosphate <=> Glycerone phosphate (R01015, EC 5.3.1.1). Catalysed by triosephosphate isomerase (TIM): Ppha_1779.
  D-Fructose 1-phosphate <=> Glycerone phosphate + D-Glyceraldehyde (R02568, EC 4.1.2.13). Catalysed by fructose-bisphosphate aldolase, class II: Ppha_1362.
  D-Fructose => D-Fructose 1-phosphate. Protein N(pi)-phospho-L-histidine + D-Fructose <=> Protein histidine + D-Fructose 1-phosphate (R03232, EC 2.7.1.202). Catalysed by fructose PTS system EIIA component: Ppha_0392.
  D-Allose 6-phosphate <=> D-Allulose 6-phosphate (R09030, EC 5.3.1.6). Catalysed by ribose 5-phosphate isomerase B: Ppha_1359.

[Compounds on the reference map, across all species]
D-Fructose 6-phosphate; D-Fructose; GDP-mannose; Glycerone phosphate; D-Glyceraldehyde 3-phosphate; D-Mannose; (S)-Lactate; L-Sorbose; alpha-D-Glucose; D-Mannose 6-phosphate; GDP-L-fucose; D-Fructose 1,6-bisphosphate; Mannitol; (S)-Lactaldehyde; Mannan; L-Rhamnose; D-Glyceraldehyde; D-Mannose 1-phosphate; D-Mannitol 1-phosphate; beta-D-Fructose 2,6-bisphosphate; D-Sorbitol; L-Rhamnulose; GDP-D-mannuronate; L-Fucose; D-Fructose 1-phosphate; Sorbitol 6-phosphate; L-Fuculose 1-phosphate; L-Rhamnulose 1-phosphate; GDP-4-dehydro-6-deoxy-D-mannose; Fructan; D-Allose; L-Fuconate; L-Fuculose; (Alginate)n; L-Rhamnonate; L-Rhamnofuranose; 1,4-beta-D-Mannan; Sorbose 1-phosphate; D-Allose 6-phosphate; GDP-6-deoxy-D-talose; L-Fucose 1-phosphate; L-Rhamnono-1,4-lactone; GDP-6-deoxy-D-mannose; beta-D-Fructose 2-phosphate; 2-Dehydro-3-deoxy-L-fuconate; 2-Dehydro-3-deoxy-L-rhamnonate; (beta-D-Mannuronate)n; Oligouronide with 4-deoxy-alpha-L-erythro-hex-4-enopyranuronosyl group; ADP-mannose; 2-(alpha-D-Mannosyl)-3-phosphoglycerate; 2-O-(alpha-D-Mannosyl)-D-glycerate; L-Fucono-1,5-lactone; D-Allulose 6-phosphate; 2,4-Diketo-3-deoxy-L-fuconate; beta-L-Fucopyranose

[Modules complete in this genome]
  GDP-L-Fuc biosynthesis, GDP-Man => GDP-L-Fuc (M01016)
  GDP-Man biosynthesis, Fru-6P => GDP-Man (M01000)

[Related pathways]
  Glycolysis / Gluconeogenesis; Galactose metabolism; Ascorbate and aldarate metabolism; Amino sugar and nucleotide sugar metabolism; Pyruvate metabolism
